Organism: Prunus persica
Source: PlantRegMap (part 4 of 5)
Method: promoter scan with the factor's binding motif, no further support

Genes with the motif in their promoter, continued:
Prupe.2G182400 Prupe.3G134700 Prupe.7G156300 Prupe.1G528500 Prupe.1G151400 Prupe.2G217500 Prupe.1G290600 Prupe.6G124500 Prupe.I005500 Prupe.2G055500 Prupe.2G186900 Prupe.7G111800 Prupe.7G167200 Prupe.2G200000 Prupe.3G257600 Prupe.5G014600 Prupe.2G133500 Prupe.1G069300 Prupe.3G258100 Prupe.1G458800 Prupe.4G022000 Prupe.4G119500 Prupe.7G258700 Prupe.5G241700 Prupe.4G124200
Prupe.6G287800 Prupe.1G190900 Prupe.4G072900 Prupe.7G269400 Prupe.8G066300 Prupe.1G481100 Prupe.2G007800 Prupe.4G165400 Prupe.2G317000 Prupe.8G254800 Prupe.7G034400 Prupe.7G071400 Prupe.4G075200 Prupe.1G315900 Prupe.7G212800 Prupe.5G174800 Prupe.6G333700 Prupe.8G077800 Prupe.1G365900 Prupe.3G050800 Prupe.6G102400 Prupe.1G305800 Prupe.7G189600 Prupe.8G016700 Prupe.2G273000
Prupe.1G376500 Prupe.1G446200 Prupe.8G117700 Prupe.1G552200 Prupe.1G274300 Prupe.6G043900 Prupe.1G559100 Prupe.1G576300 Prupe.7G107600 Prupe.1G200500 Prupe.1G581800 Prupe.1G504200 Prupe.2G040100 Prupe.3G007900 Prupe.2G203800 Prupe.4G219500 Prupe.1G394100 Prupe.7G004100 Prupe.8G142000 Prupe.8G199600 Prupe.2G023000 Prupe.6G137000 Prupe.1G260500 Prupe.7G254700 Prupe.1G082700
Prupe.4G146200 Prupe.2G073100 Prupe.5G142200 Prupe.4G137900 Prupe.1G105900 Prupe.1G561600 Prupe.6G211100 Prupe.3G314100 Prupe.2G242600 Prupe.4G025500 Prupe.3G111400 Prupe.4G262600 Prupe.8G167300 Prupe.3G048700 Prupe.8G228400 Prupe.3G099300 Prupe.1G290300 Prupe.3G251200 Prupe.6G182800 Prupe.5G143300 Prupe.6G120600 Prupe.7G039400 Prupe.1G582500 Prupe.3G030600 Prupe.4G011000
Prupe.8G108700 Prupe.6G082400 Prupe.2G287500 Prupe.8G104000 Prupe.1G372300 Prupe.2G262100 Prupe.6G272900 Prupe.3G055200 Prupe.7G199400 Prupe.5G097600 Prupe.2G179300 Prupe.1G217100 Prupe.2G132800 Prupe.1G108200 Prupe.3G082400 Prupe.7G169500 Prupe.5G094000 Prupe.4G206100 Prupe.7G186100 Prupe.6G314400 Prupe.8G065500 Prupe.5G244200 Prupe.3G222700 Prupe.1G440400 Prupe.6G270800
Prupe.2G022300 Prupe.3G222900 Prupe.1G343300 Prupe.3G159400 Prupe.1G100600 Prupe.8G044300 Prupe.3G155300 Prupe.7G036500 Prupe.1G434900 Prupe.5G217500 Prupe.8G249600 Prupe.2G316500 Prupe.5G193300 Prupe.6G015600 Prupe.1G488000 Prupe.4G091900 Prupe.8G240300 Prupe.1G574800 Prupe.3G270900 Prupe.8G073800 Prupe.8G059500 Prupe.6G271900 Prupe.8G207700 Prupe.3G040200 Prupe.3G059000
Prupe.6G065500 Prupe.3G138400 Prupe.2G284200 Prupe.5G113200 Prupe.8G143600 Prupe.3G229500 Prupe.7G064700 Prupe.7G229600 Prupe.2G302000 Prupe.1G463400 Prupe.1G322100 Prupe.1G094700 Prupe.7G180300 Prupe.8G028900 Prupe.6G077000 Prupe.7G037800 Prupe.2G022700 Prupe.6G115100 Prupe.2G001200 Prupe.4G139700 Prupe.1G194800 Prupe.4G156100 Prupe.7G253900 Prupe.1G106300 Prupe.5G024000
Prupe.6G106300 Prupe.1G227200 Prupe.1G505500 Prupe.3G099900 Prupe.1G334400 Prupe.5G218800 Prupe.2G211800 Prupe.3G080300 Prupe.6G169200 Prupe.3G158700 Prupe.7G249500 Prupe.1G457100 Prupe.2G225300 Prupe.7G063500 Prupe.4G054800 Prupe.4G225600 Prupe.8G241200 Prupe.7G236500 Prupe.1G343700 Prupe.1G487100 Prupe.2G277300 Prupe.6G211400 Prupe.1G178000 Prupe.1G058900 Prupe.4G108000
Prupe.7G238400 Prupe.7G218100 Prupe.7G232500 Prupe.6G147100 Prupe.8G124400 Prupe.3G293300 Prupe.2G194100 Prupe.1G104900 Prupe.4G283200 Prupe.5G052300 Prupe.5G168600 Prupe.7G055800 Prupe.6G305000 Prupe.3G225100 Prupe.3G000900 Prupe.8G128500 Prupe.2G261600 Prupe.1G579700 Prupe.4G112300 Prupe.5G004200 Prupe.7G060900 Prupe.1G326600 Prupe.5G033000 Prupe.1G532000 Prupe.1G006300
Prupe.4G105100 Prupe.7G176700 Prupe.1G204700 Prupe.8G199100 Prupe.6G229000 Prupe.3G075300 Prupe.6G243900 Prupe.1G578600 Prupe.6G226100 Prupe.1G454000 Prupe.2G321000 Prupe.1G414000 Prupe.1G471600 Prupe.1G505400 Prupe.7G226700 Prupe.8G052200 Prupe.1G341400 Prupe.8G209200 Prupe.4G169700 Prupe.1G077700 Prupe.7G268200 Prupe.4G102100 Prupe.5G236100 Prupe.7G250800 Prupe.5G029400
Prupe.6G072400 Prupe.7G059500 Prupe.3G253300 Prupe.4G077300 Prupe.7G245100 Prupe.6G229800 Prupe.3G251500 Prupe.5G083000 Prupe.7G268300 Prupe.2G299500 Prupe.1G442900 Prupe.6G306300 Prupe.4G101800 Prupe.6G267300 Prupe.5G055100 Prupe.1G528900 Prupe.6G260700 Prupe.2G069400 Prupe.6G013400 Prupe.1G410600 Prupe.6G015500 Prupe.7G079500 Prupe.5G207900 Prupe.8G042000 Prupe.6G025800
Prupe.2G045400 Prupe.1G164000 Prupe.8G165800 Prupe.1G355200 Prupe.6G231200 Prupe.5G194400 Prupe.1G228600 Prupe.8G064800 Prupe.5G210800 Prupe.3G208300 Prupe.7G212300 Prupe.6G036800 Prupe.8G123300 Prupe.2G065600 Prupe.8G254700 Prupe.1G299800 Prupe.1G372700 Prupe.8G148700 Prupe.8G170900 Prupe.2G048800 Prupe.6G270600 Prupe.8G250700 Prupe.5G227900 Prupe.4G074900 Prupe.2G308100
Prupe.1G353100 Prupe.1G145300 Prupe.8G200300 Prupe.2G156400 Prupe.2G306000 Prupe.6G140000 Prupe.7G056600 Prupe.7G230100 Prupe.6G003800 Prupe.2G064000 Prupe.7G228000 Prupe.2G050500 Prupe.3G045400 Prupe.1G230600 Prupe.5G243500 Prupe.4G190200 Prupe.1G346100 Prupe.1G261600 Prupe.7G058400 Prupe.1G197700 Prupe.3G056800 Prupe.7G255700 Prupe.8G085200 Prupe.2G182900 Prupe.6G018300
Prupe.1G510100 Prupe.1G560400 Prupe.3G083700 Prupe.2G239100 Prupe.1G541400 Prupe.1G225600 Prupe.1G243800 Prupe.1G339600 Prupe.8G072900 Prupe.8G074500 Prupe.3G272500 Prupe.3G048800 Prupe.7G067800 Prupe.5G001200 Prupe.2G090000 Prupe.6G331800 Prupe.6G185100 Prupe.8G035000 Prupe.3G149500 Prupe.1G165100 Prupe.3G018900 Prupe.4G063600 Prupe.1G277300 Prupe.8G207800 Prupe.8G060100
Prupe.4G202700 Prupe.5G094100 Prupe.1G030600 Prupe.4G146400 Prupe.2G016800 Prupe.7G087700 Prupe.4G013000 Prupe.6G252800 Prupe.3G079000 Prupe.3G267600 Prupe.4G140800 Prupe.1G396300 Prupe.3G005700 Prupe.6G121600 Prupe.1G586900 Prupe.6G059100 Prupe.5G165100 Prupe.2G205500 Prupe.6G097700 Prupe.1G000500 Prupe.6G334200 Prupe.4G222000 Prupe.1G534800 Prupe.1G155700 Prupe.1G355300
Prupe.1G094400 Prupe.2G265800 Prupe.8G005400 Prupe.4G145600 Prupe.4G130700 Prupe.8G264800 Prupe.5G120500 Prupe.8G092200 Prupe.3G259100 Prupe.7G236300 Prupe.8G053400 Prupe.1G392000 Prupe.6G288800 Prupe.6G263800 Prupe.8G251200 Prupe.8G080900 Prupe.7G075300 Prupe.3G201700 Prupe.3G069400 Prupe.3G078000 Prupe.5G025700 Prupe.4G268400 Prupe.2G094700 Prupe.6G042000 Prupe.8G227900
Prupe.3G162700 Prupe.3G210100 Prupe.1G228400 Prupe.5G158600 Prupe.8G031300 Prupe.1G478600 Prupe.7G070600 Prupe.4G202300 Prupe.6G340300 Prupe.1G435600 Prupe.1G402800 Prupe.6G250500 Prupe.1G395400 Prupe.4G072000 Prupe.3G292000 Prupe.6G280200 Prupe.7G161100 Prupe.3G156000 Prupe.1G020800 Prupe.8G111200 Prupe.4G019300 Prupe.7G043600 Prupe.4G245100 Prupe.8G220600 Prupe.8G236100
Prupe.2G099400 Prupe.4G190800 Prupe.6G364700 Prupe.2G255200 Prupe.3G228700 Prupe.2G317700 Prupe.6G092400 Prupe.4G196800 Prupe.8G228600 Prupe.6G100500 Prupe.2G212600 Prupe.6G198500 Prupe.1G172000 Prupe.7G026000 Prupe.5G152300 Prupe.2G164200 Prupe.7G052700 Prupe.1G221900 Prupe.2G245300 Prupe.6G054700 Prupe.1G232000 Prupe.5G013100 Prupe.6G200000 Prupe.5G197400 Prupe.6G128100
Prupe.3G194200 Prupe.2G021600 Prupe.6G266100 Prupe.2G277600 Prupe.3G221700 Prupe.5G081900 Prupe.7G199800 Prupe.3G266300 Prupe.6G010100 Prupe.7G195200 Prupe.2G303000 Prupe.8G078200 Prupe.4G237300 Prupe.2G283500 Prupe.2G283700 Prupe.1G335700 Prupe.4G046100 Prupe.4G253000 Prupe.8G191700 Prupe.1G532200 Prupe.5G128000 Prupe.6G239300 Prupe.4G063900 Prupe.1G235700 Prupe.4G223300
Prupe.1G021400 Prupe.5G007900 Prupe.2G321400 Prupe.3G074000 Prupe.3G087800 Prupe.1G064400 Prupe.5G173700 Prupe.2G248300 Prupe.4G269700 Prupe.7G173300 Prupe.3G138700 Prupe.5G079600 Prupe.1G380700 Prupe.5G102300 Prupe.6G266400 Prupe.1G369000 Prupe.1G078200 Prupe.5G178600 Prupe.2G058300 Prupe.5G068400 Prupe.3G003900 Prupe.5G200600 Prupe.7G043200 Prupe.4G146700 Prupe.1G221000
Prupe.2G030000 Prupe.2G326400 Prupe.3G097400 Prupe.7G173600 Prupe.1G410000 Prupe.8G236700 Prupe.5G181700 Prupe.7G234500 Prupe.2G032600 Prupe.1G004900 Prupe.1G245500 Prupe.6G297800 Prupe.7G031600 Prupe.1G452800 Prupe.1G566000 Prupe.3G257900 Prupe.8G221600 Prupe.4G148700 Prupe.3G175300 Prupe.1G332900 Prupe.2G123000 Prupe.5G073000 Prupe.1G489200 Prupe.3G070100 Prupe.2G016000
Prupe.7G220300 Prupe.6G094900 Prupe.1G110700 Prupe.8G160000 Prupe.1G545500 Prupe.7G126700 Prupe.6G017800 Prupe.3G013100 Prupe.1G535400 Prupe.7G104000 Prupe.1G435500 Prupe.1G019300 Prupe.1G157000 Prupe.5G175900 Prupe.1G345900 Prupe.1G248900 Prupe.2G307300 Prupe.8G251500 Prupe.8G248300 Prupe.7G249000 Prupe.1G359900 Prupe.4G219600 Prupe.1G472000 Prupe.8G003200 Prupe.6G332700
Prupe.1G192700 Prupe.6G187300 Prupe.3G165100 Prupe.1G124900 Prupe.1G261200 Prupe.8G229900 Prupe.6G122500 Prupe.5G241100 Prupe.3G057500 Prupe.5G186200 Prupe.2G216700 Prupe.2G177300 Prupe.5G172200 Prupe.4G083500 Prupe.1G033200 Prupe.1G444400 Prupe.2G171400 Prupe.6G310100 Prupe.1G204200 Prupe.7G255300 Prupe.6G127500 Prupe.8G114200 Prupe.6G307100 Prupe.8G267800 Prupe.8G057000
Prupe.2G234400 Prupe.1G081400 Prupe.7G239400 Prupe.4G149800 Prupe.1G216000 Prupe.7G223100 Prupe.6G027700 Prupe.4G256500 Prupe.8G108100 Prupe.5G014200 Prupe.2G045500 Prupe.8G093700 Prupe.7G011600 Prupe.6G111900 Prupe.5G207300 Prupe.2G215000 Prupe.4G255100 Prupe.7G026100 Prupe.2G218800 Prupe.5G226200 Prupe.1G523000 Prupe.2G191900 Prupe.1G229900 Prupe.5G076700 Prupe.4G237000
Prupe.3G277900 Prupe.1G409500 Prupe.I003300 Prupe.3G025900 Prupe.5G068800 Prupe.4G261200 Prupe.2G136900 Prupe.3G256400 Prupe.4G065800 Prupe.6G252300 Prupe.1G185900 Prupe.1G252100 Prupe.5G170600 Prupe.1G565900 Prupe.1G131100 Prupe.5G067900 Prupe.5G092500 Prupe.1G109300 Prupe.7G123600 Prupe.6G026900 Prupe.6G147900 Prupe.1G142500 Prupe.7G032200 Prupe.4G257400 Prupe.2G215800
Prupe.3G065900 Prupe.8G141700 Prupe.1G354500 Prupe.5G152800 Prupe.6G336700 Prupe.8G161600 Prupe.7G161700 Prupe.8G018100 Prupe.6G194500 Prupe.1G295500 Prupe.4G105300 Prupe.1G425900 Prupe.4G078800 Prupe.5G178900 Prupe.3G292100 Prupe.5G007100 Prupe.3G186400 Prupe.5G198500 Prupe.4G131200 Prupe.2G327800 Prupe.8G155300 Prupe.1G566300 Prupe.6G171700 Prupe.8G051500 Prupe.7G172400
Prupe.7G128600 Prupe.7G189700 Prupe.1G577700 Prupe.3G002900 Prupe.3G254200 Prupe.5G210200 Prupe.3G137600 Prupe.6G077600 Prupe.1G219100 Prupe.3G097600 Prupe.3G240000 Prupe.6G209200 Prupe.1G154800 Prupe.3G211200 Prupe.8G146700 Prupe.1G461100 Prupe.2G210500 Prupe.6G265500 Prupe.1G480500 Prupe.5G099700 Prupe.3G060200 Prupe.1G339900 Prupe.8G005900 Prupe.5G157600 Prupe.8G240700
Prupe.4G139500 Prupe.6G311600 Prupe.2G000300 Prupe.2G234100 Prupe.6G256800 Prupe.5G221200 Prupe.3G153100 Prupe.4G124800 Prupe.2G059700 Prupe.2G049300 Prupe.5G139400 Prupe.5G195700 Prupe.1G575800 Prupe.7G151400 Prupe.1G366900 Prupe.6G062400 Prupe.2G302500 Prupe.3G249800 Prupe.2G026000 Prupe.2G122800 Prupe.3G035000 Prupe.1G072100 Prupe.4G275600 Prupe.5G056000 Prupe.6G296900
Prupe.2G102800 Prupe.5G101300 Prupe.6G319100 Prupe.2G306200 Prupe.4G054200 Prupe.1G042300 Prupe.1G539700 Prupe.6G313500 Prupe.1G056600 Prupe.4G117200 Prupe.5G028500 Prupe.8G154800 Prupe.1G428100 Prupe.8G127000 Prupe.3G304200 Prupe.1G166600 Prupe.1G238200 Prupe.1G502100 Prupe.5G072700 Prupe.4G167300 Prupe.2G178600 Prupe.6G058300 Prupe.6G130500 Prupe.1G173100 Prupe.6G296600
Prupe.6G218000 Prupe.1G318000 Prupe.7G101500 Prupe.4G251200 Prupe.5G180900 Prupe.3G009400 Prupe.3G063000 Prupe.1G558200 Prupe.4G275300 Prupe.8G009100 Prupe.2G157100 Prupe.2G027500 Prupe.1G036900 Prupe.8G100400 Prupe.7G268900 Prupe.7G081900 Prupe.5G137900 Prupe.2G043700 Prupe.2G043400 Prupe.6G312600 Prupe.6G045200 Prupe.8G128300 Prupe.2G094800 Prupe.8G247500 Prupe.1G435000
Prupe.6G236200 Prupe.5G190900 Prupe.2G041000 Prupe.5G226100 Prupe.2G115100 Prupe.2G048200 Prupe.5G141700 Prupe.4G200900 Prupe.7G123500 Prupe.4G283400 Prupe.6G207300 Prupe.3G098600 Prupe.8G009000 Prupe.8G150000 Prupe.5G132700 Prupe.1G103500 Prupe.5G155500 Prupe.5G089600 Prupe.1G152400 Prupe.8G047100 Prupe.2G060300 Prupe.7G070400 Prupe.1G102800 Prupe.6G266200 Prupe.7G177000
Prupe.7G080100 Prupe.5G035500 Prupe.1G084200 Prupe.4G255700 Prupe.7G147400 Prupe.2G094200 Prupe.6G318400 Prupe.1G195400 Prupe.2G320500 Prupe.1G400200 Prupe.1G126000 Prupe.1G020100 Prupe.4G067800 Prupe.1G189500 Prupe.7G155200 Prupe.3G014500 Prupe.2G252000 Prupe.1G242300 Prupe.6G234200 Prupe.6G119700 Prupe.8G148600 Prupe.2G069600 Prupe.1G073800 Prupe.6G357400 Prupe.1G024800
Prupe.8G143500 Prupe.5G241600 Prupe.1G404000 Prupe.8G028400 Prupe.2G052700 Prupe.2G028900 Prupe.8G032400 Prupe.4G150000 Prupe.1G419400 Prupe.1G048200 Prupe.1G279500 Prupe.1G324400 Prupe.8G057700 Prupe.2G153700 Prupe.2G200900 Prupe.5G039700 Prupe.4G247400 Prupe.1G064300 Prupe.4G130500 Prupe.8G144300 Prupe.2G029700 Prupe.7G006400 Prupe.1G009800 Prupe.4G221200 Prupe.2G224400
Prupe.4G107300 Prupe.1G148900 Prupe.6G224600 Prupe.1G570600 Prupe.4G133500 Prupe.7G152400 Prupe.7G000400 Prupe.7G090100 Prupe.5G088400 Prupe.6G109600 Prupe.8G216800 Prupe.1G452600 Prupe.6G031500 Prupe.6G172900 Prupe.3G196000 Prupe.4G212200 Prupe.6G305900 Prupe.2G057500 Prupe.2G156800 Prupe.3G034100 Prupe.7G049400 Prupe.7G082800 Prupe.2G077700 Prupe.4G092800 Prupe.1G378100
Prupe.4G146900 Prupe.7G083100 Prupe.6G056800 Prupe.6G204800 Prupe.1G242800 Prupe.8G182600 Prupe.1G524100 Prupe.1G362600 Prupe.7G144500 Prupe.6G123600 Prupe.2G047400 Prupe.4G077400 Prupe.7G228300 Prupe.7G049600 Prupe.8G057600 Prupe.1G572600 Prupe.5G161000 Prupe.1G310300 Prupe.1G226700 Prupe.7G128800 Prupe.5G190200 Prupe.5G015400 Prupe.2G099100 Prupe.8G021900 Prupe.6G253700
Prupe.7G236100 Prupe.8G108600 Prupe.1G128800 Prupe.8G022400 Prupe.6G136600 Prupe.8G270100 Prupe.5G079300 Prupe.1G391300 Prupe.8G096700 Prupe.4G077900 Prupe.8G089800 Prupe.4G085900 Prupe.5G154700 Prupe.5G119500 Prupe.5G000200 Prupe.8G034400 Prupe.6G158100 Prupe.8G104200 Prupe.5G147300 Prupe.4G119400 Prupe.8G196700 Prupe.2G183200 Prupe.1G563300 Prupe.6G143800 Prupe.4G043600
Prupe.3G140100 Prupe.6G316900 Prupe.5G179000 Prupe.8G014000 Prupe.5G192300 Prupe.1G302500 Prupe.1G219700 Prupe.2G142200 Prupe.1G371100 Prupe.1G496700 Prupe.5G196600 Prupe.8G139700 Prupe.7G088100 Prupe.5G200100 Prupe.3G160500 Prupe.8G269400 Prupe.2G217900 Prupe.6G311400 Prupe.1G058100 Prupe.2G050000 Prupe.3G161400 Prupe.1G588000 Prupe.3G272400 Prupe.8G269500 Prupe.5G094800
Prupe.4G019600 Prupe.7G172700 Prupe.3G129100 Prupe.1G534600 Prupe.7G188200 Prupe.6G001800 Prupe.3G311400 Prupe.7G101300 Prupe.8G145400 Prupe.1G559400 Prupe.8G093100 Prupe.3G069000 Prupe.1G323800 Prupe.3G227200 Prupe.3G046700 Prupe.8G242800 Prupe.4G017700 Prupe.5G127900 Prupe.7G030100 Prupe.3G214800 Prupe.1G266000 Prupe.5G067500 Prupe.1G252300 Prupe.6G294300 Prupe.2G127100
Prupe.1G171800 Prupe.1G497100 Prupe.5G200000 Prupe.6G259900 Prupe.3G220000 Prupe.2G051200 Prupe.4G200200 Prupe.5G067300 Prupe.6G330600 Prupe.1G460600 Prupe.6G149600 Prupe.2G111900 Prupe.1G343800 Prupe.4G235200 Prupe.2G069900 Prupe.5G038400 Prupe.2G322200 Prupe.6G324100 Prupe.1G035400 Prupe.3G315100 Prupe.4G259300 Prupe.8G125700 Prupe.8G068900 Prupe.4G070900 Prupe.4G279100
Prupe.8G008700 Prupe.1G296400 Prupe.1G366800 Prupe.5G200200 Prupe.6G069500 Prupe.5G110300 Prupe.8G102500 Prupe.6G131200 Prupe.6G101700 Prupe.6G121700 Prupe.2G144800 Prupe.6G221400 Prupe.6G072600 Prupe.5G165000 Prupe.2G047700 Prupe.2G297600 Prupe.1G564400 Prupe.1G180000 Prupe.2G154000 Prupe.4G205700 Prupe.8G266800 Prupe.6G273800 Prupe.1G141900 Prupe.6G052000 Prupe.3G091000
Prupe.4G024900 Prupe.6G266500 Prupe.8G132900 Prupe.7G018700 Prupe.7G188800 Prupe.1G087700 Prupe.1G362900 Prupe.6G023500 Prupe.2G180300 Prupe.1G493700 Prupe.1G268000 Prupe.2G092100 Prupe.2G174600 Prupe.5G031800 Prupe.8G129400 Prupe.6G177100 Prupe.1G263500 Prupe.4G174100 Prupe.6G356400 Prupe.4G014100 Prupe.1G145900 Prupe.3G280300 Prupe.1G288900 Prupe.7G105900 Prupe.7G033700
Prupe.5G069800 Prupe.1G295800 Prupe.7G182000 Prupe.6G184300 Prupe.8G036400 Prupe.7G047700 Prupe.1G031800 Prupe.2G211700 Prupe.1G056800 Prupe.8G221700 Prupe.1G033800 Prupe.1G221500 Prupe.8G082400 Prupe.3G066700 Prupe.6G278200 Prupe.1G567800 Prupe.5G060600 Prupe.3G148800 Prupe.7G077400 Prupe.6G268100 Prupe.1G247300 Prupe.6G208500 Prupe.1G389000 Prupe.1G211400 Prupe.5G240400
Prupe.1G192500 Prupe.1G093100 Prupe.7G056800 Prupe.7G050800 Prupe.1G490900 Prupe.2G104700 Prupe.6G035300 Prupe.5G209800 Prupe.4G275500 Prupe.6G144300 Prupe.4G157400 Prupe.3G100600 Prupe.2G070800 Prupe.8G259300 Prupe.4G288700 Prupe.8G208000 Prupe.1G052900 Prupe.6G220500 Prupe.2G028000 Prupe.1G143300 Prupe.6G078100 Prupe.5G234200 Prupe.4G047100 Prupe.5G093000 Prupe.1G191800
Prupe.1G437300 Prupe.5G080100 Prupe.6G047900 Prupe.1G078700 Prupe.2G258100 Prupe.6G078200 Prupe.8G142300 Prupe.4G035200 Prupe.8G157600 Prupe.8G214800 Prupe.3G184700 Prupe.6G035700 Prupe.8G061400 Prupe.4G187500 Prupe.8G137300 Prupe.8G208300 Prupe.1G072700 Prupe.2G309300 Prupe.1G257600 Prupe.4G154700 Prupe.1G368200 Prupe.6G098200 Prupe.6G293500 Prupe.6G329100 Prupe.2G016600
Prupe.1G018600 Prupe.5G119900 Prupe.2G004200 Prupe.7G157100 Prupe.6G320100 Prupe.1G013600 Prupe.1G462400 Prupe.1G488300 Prupe.1G140600 Prupe.5G213100 Prupe.3G029700 Prupe.7G160700 Prupe.2G010300 Prupe.1G501300 Prupe.1G124400 Prupe.6G127000 Prupe.1G129300 Prupe.5G032900 Prupe.1G587000 Prupe.4G010900 Prupe.3G221300 Prupe.8G120200 Prupe.6G148000 Prupe.2G047500 Prupe.6G015100
Prupe.3G248900 Prupe.7G211100 Prupe.2G294100 Prupe.4G207400 Prupe.1G182900 Prupe.3G129700 Prupe.6G244500 Prupe.1G563000 Prupe.8G044800 Prupe.8G197900 Prupe.8G162200 Prupe.7G076300 Prupe.2G132600 Prupe.2G197400 Prupe.6G235400 Prupe.3G121600 Prupe.1G507600 Prupe.5G244800 Prupe.3G067500 Prupe.4G217400 Prupe.3G018200 Prupe.1G158800 Prupe.3G303000 Prupe.3G286100 Prupe.4G152400
Prupe.1G004200 Prupe.8G132600 Prupe.1G023600 Prupe.2G253100 Prupe.6G119400 Prupe.5G146000 Prupe.3G163700 Prupe.8G083300 Prupe.7G172500 Prupe.1G396900 Prupe.7G216300 Prupe.2G094100 Prupe.3G149400 Prupe.4G114300 Prupe.3G137400 Prupe.1G016500 Prupe.7G237800 Prupe.5G027900 Prupe.6G073800 Prupe.2G154200 Prupe.1G505200 Prupe.6G352700 Prupe.8G147600 Prupe.8G093300 Prupe.7G254000
Prupe.1G568900 Prupe.2G088900 Prupe.8G268600 Prupe.3G030300 Prupe.1G184400 Prupe.4G210200 Prupe.6G138000 Prupe.5G230300 Prupe.4G194200 Prupe.7G137700 Prupe.1G413400 Prupe.3G216400 Prupe.1G095200 Prupe.5G132500 Prupe.1G407700 Prupe.7G108500 Prupe.1G507900 Prupe.4G117900 Prupe.7G081700 Prupe.1G395000 Prupe.1G511800 Prupe.3G113300 Prupe.6G053100 Prupe.1G533500 Prupe.2G312600
Prupe.2G118200 Prupe.1G422600 Prupe.3G060900 Prupe.1G531600 Prupe.5G189000 Prupe.1G241200 Prupe.3G159600 Prupe.2G238600 Prupe.7G153000 Prupe.4G220500 Prupe.7G221100 Prupe.5G041300 Prupe.2G244200 Prupe.5G136300 Prupe.5G019700 Prupe.4G205600 Prupe.3G001000 Prupe.1G561100 Prupe.5G117300 Prupe.7G076700 Prupe.1G313900 Prupe.2G091200 Prupe.7G019400 Prupe.8G238900 Prupe.6G271400
Prupe.3G162400 Prupe.7G256500 Prupe.6G252200 Prupe.2G018500 Prupe.8G094200 Prupe.7G102700 Prupe.4G104700 Prupe.1G511000 Prupe.8G208400 Prupe.7G095400 Prupe.2G102700 Prupe.7G040700 Prupe.1G353500 Prupe.2G189700 Prupe.7G085700 Prupe.4G189400 Prupe.7G119100 Prupe.6G306500 Prupe.5G219300 Prupe.2G052900 Prupe.I006000 Prupe.6G140500 Prupe.1G163400 Prupe.2G256000 Prupe.1G296900
Prupe.2G207700 Prupe.8G264100 Prupe.4G216500 Prupe.1G588300 Prupe.3G147500 Prupe.8G049300 Prupe.2G251600 Prupe.5G003600 Prupe.3G259600 Prupe.1G288600 Prupe.2G177700 Prupe.7G116200 Prupe.5G186500 Prupe.4G085800 Prupe.6G114400 Prupe.6G027500 Prupe.8G269100 Prupe.3G267400 Prupe.5G018900 Prupe.1G422200 Prupe.5G145300 Prupe.1G071300 Prupe.2G312200 Prupe.2G329500 Prupe.5G076600
Prupe.1G503000 Prupe.7G173800 Prupe.5G173100 Prupe.7G143300 Prupe.1G132500 Prupe.2G057600 Prupe.5G217800 Prupe.4G221700 Prupe.7G122400 Prupe.2G076400 Prupe.8G165500 Prupe.3G006900 Prupe.5G175600 Prupe.7G132000 Prupe.1G371800 Prupe.3G157500 Prupe.1G348100 Prupe.5G170900 Prupe.1G366300 Prupe.5G094500 Prupe.3G198600 Prupe.8G137900 Prupe.3G111700 Prupe.6G051900 Prupe.1G243100
Prupe.2G230600 Prupe.2G210400 Prupe.2G169300 Prupe.6G193200 Prupe.7G162900 Prupe.7G007700 Prupe.2G145500 Prupe.6G215000 Prupe.1G224600 Prupe.8G023100 Prupe.3G134400 Prupe.3G007300 Prupe.1G460900 Prupe.2G287000 Prupe.8G167500 Prupe.7G146000 Prupe.7G176100 Prupe.4G137500 Prupe.4G137300 Prupe.5G169300 Prupe.2G255300 Prupe.5G243200 Prupe.4G048400 Prupe.5G167300 Prupe.2G151600
Prupe.1G556400 Prupe.1G509300 Prupe.4G082000 Prupe.6G116000 Prupe.1G272700 Prupe.1G112500 Prupe.1G335500 Prupe.2G231400 Prupe.4G248900 Prupe.4G141000 Prupe.3G249500 Prupe.1G576100 Prupe.7G016300 Prupe.2G169000 Prupe.8G006600 Prupe.8G043500 Prupe.4G014200 Prupe.5G144200 Prupe.5G015100 Prupe.2G223900 Prupe.5G072100 Prupe.3G166500 Prupe.2G003100 Prupe.5G124900 Prupe.5G158800
Prupe.4G010600 Prupe.6G200700 Prupe.8G136600 Prupe.5G202300 Prupe.2G225600 Prupe.5G068900 Prupe.2G015000 Prupe.7G210900 Prupe.2G110300 Prupe.8G204300 Prupe.6G307400 Prupe.1G481900 Prupe.3G164800 Prupe.5G242600 Prupe.2G207900 Prupe.2G301500 Prupe.4G233800 Prupe.8G159800 Prupe.7G057700 Prupe.7G065800 Prupe.1G202300 Prupe.2G146900 Prupe.7G039900 Prupe.6G021100 Prupe.7G116700
Prupe.8G260000 Prupe.3G285800 Prupe.2G097600 Prupe.4G013600 Prupe.6G167300 Prupe.8G168400 Prupe.8G239800 Prupe.2G167600 Prupe.6G336800 Prupe.1G285000 Prupe.8G030400 Prupe.6G283300 Prupe.8G237300 Prupe.1G420800 Prupe.7G040200 Prupe.7G141600 Prupe.7G252000 Prupe.6G022400 Prupe.2G167300 Prupe.8G255000 Prupe.2G168500 Prupe.1G375500 Prupe.1G150100 Prupe.8G011900 Prupe.1G264100
Prupe.1G369800 Prupe.5G078900 Prupe.1G434300 Prupe.1G467200 Prupe.2G294800 Prupe.6G362500 Prupe.4G064800 Prupe.2G170100 Prupe.1G446800 Prupe.1G246600 Prupe.7G205200 Prupe.5G001800 Prupe.1G023400 Prupe.1G102500 Prupe.1G091500 Prupe.6G220800 Prupe.2G043100 Prupe.4G144100 Prupe.3G104900 Prupe.8G172600 Prupe.7G049700 Prupe.8G217700 Prupe.2G235800 Prupe.6G218900 Prupe.1G265100
Prupe.1G491300 Prupe.2G235100 Prupe.6G108100 Prupe.8G102100 Prupe.6G046800 Prupe.3G101800 Prupe.1G179400 Prupe.1G116800 Prupe.4G048300 Prupe.5G018400 Prupe.8G198000 Prupe.4G277700 Prupe.5G206700 Prupe.4G220400 Prupe.1G229800 Prupe.4G218200 Prupe.6G067300 Prupe.2G196000 Prupe.1G350300 Prupe.3G005900 Prupe.5G191900 Prupe.8G239900 Prupe.7G176000 Prupe.1G172800 Prupe.4G160700
Prupe.4G273300 Prupe.7G090300 Prupe.2G296900 Prupe.4G112700 Prupe.8G262500 Prupe.5G236500 Prupe.2G085200 Prupe.8G148800 Prupe.5G171300 Prupe.4G127000 Prupe.2G017500 Prupe.1G465800 Prupe.2G169900 Prupe.8G171000 Prupe.2G111000 Prupe.1G121000 Prupe.3G099700 Prupe.3G156200 Prupe.7G269500 Prupe.3G246100 Prupe.3G036300 Prupe.3G305200 Prupe.7G260500 Prupe.1G557500 Prupe.1G534200
Prupe.6G147800 Prupe.1G086300 Prupe.3G228000 Prupe.8G221000 Prupe.6G204900 Prupe.1G041700 Prupe.3G229300 Prupe.2G216900 Prupe.4G053600 Prupe.3G220300 Prupe.1G390700 Prupe.4G283600 Prupe.5G044100 Prupe.7G058900 Prupe.7G218300 Prupe.3G266800 Prupe.7G042300 Prupe.8G138200 Prupe.8G035900 Prupe.8G227500 Prupe.5G091700 Prupe.4G212000 Prupe.5G239800 Prupe.8G259700 Prupe.5G080600
Prupe.2G165500 Prupe.3G269700 Prupe.7G084300 Prupe.1G442500 Prupe.6G028400 Prupe.1G506000 Prupe.6G118800 Prupe.6G044900 Prupe.3G066900 Prupe.5G187200 Prupe.3G273700 Prupe.1G253400 Prupe.7G162000 Prupe.6G185300 Prupe.2G005800 Prupe.1G581600 Prupe.5G187800 Prupe.5G177100 Prupe.3G015400 Prupe.3G300400 Prupe.4G038000 Prupe.1G528200 Prupe.5G001300 Prupe.3G224900 Prupe.1G502400
Prupe.4G062000 Prupe.8G118100 Prupe.1G039000 Prupe.8G114400 Prupe.7G151600 Prupe.1G252200 Prupe.4G214300 Prupe.1G280700 Prupe.1G453700 Prupe.1G180600 Prupe.5G239200 Prupe.1G142600 Prupe.1G293200 Prupe.7G256600 Prupe.3G112400 Prupe.8G124600 Prupe.4G193500 Prupe.1G334200 Prupe.8G038400 Prupe.1G457700 Prupe.7G186800 Prupe.4G241500 Prupe.4G140500 Prupe.7G143700 Prupe.2G269200
Prupe.8G141000 Prupe.4G215400 Prupe.5G150700 Prupe.2G188400 Prupe.1G037100 Prupe.7G241800 Prupe.5G127300 Prupe.4G050900 Prupe.2G057100 Prupe.3G279400 Prupe.3G153300 Prupe.8G021800 Prupe.6G321200 Prupe.2G042500 Prupe.3G148600 Prupe.6G161100 Prupe.5G006200 Prupe.8G065900 Prupe.3G028300 Prupe.8G214600 Prupe.2G239700 Prupe.1G074500 Prupe.5G043600 Prupe.4G009400 Prupe.7G151000
Prupe.1G179500 Prupe.8G179800 Prupe.6G195800 Prupe.8G052000 Prupe.I000100 Prupe.6G021700 Prupe.1G133900 Prupe.1G121300 Prupe.8G260200 Prupe.1G290200 Prupe.6G340500 Prupe.8G194600 Prupe.6G155700 Prupe.3G046300 Prupe.5G219100 Prupe.4G001800 Prupe.1G181100 Prupe.5G126700 Prupe.2G140100 Prupe.3G240900 Prupe.5G209900 Prupe.8G061000 Prupe.1G049800 Prupe.3G069200 Prupe.2G010900
Prupe.1G247900 Prupe.1G165000 Prupe.1G099000 Prupe.1G133800 Prupe.2G247400 Prupe.4G224400 Prupe.4G094200 Prupe.7G264400 Prupe.3G309000 Prupe.7G199700 Prupe.7G069300 Prupe.4G036000 Prupe.2G077300 Prupe.3G105900 Prupe.1G036400 Prupe.6G106600 Prupe.2G152300 Prupe.1G460100 Prupe.5G051600 Prupe.7G109100 Prupe.3G111000 Prupe.1G574300 Prupe.7G257400 Prupe.7G239700 Prupe.5G134400
Prupe.8G205800 Prupe.1G152000 Prupe.1G133300 Prupe.8G102600 Prupe.1G250400 Prupe.2G183100 Prupe.2G277800 Prupe.1G328500 Prupe.3G056700 Prupe.7G122200 Prupe.3G201900 Prupe.1G173500 Prupe.6G148300 Prupe.1G109400 Prupe.4G148100 Prupe.6G101500 Prupe.1G238500 Prupe.6G298500 Prupe.7G043500 Prupe.5G070100 Prupe.2G169400 Prupe.6G316300 Prupe.2G276000 Prupe.8G256000 Prupe.1G384500
Prupe.6G249300 Prupe.3G082000 Prupe.6G133000 Prupe.1G170300 Prupe.6G269700 Prupe.1G226800 Prupe.3G080800 Prupe.1G290700 Prupe.6G120300 Prupe.2G209200 Prupe.6G230800 Prupe.5G203800 Prupe.1G367800 Prupe.1G518600 Prupe.1G503100 Prupe.4G250600 Prupe.1G495900 Prupe.8G117000 Prupe.1G198500 Prupe.2G053300 Prupe.3G045200 Prupe.7G221700 Prupe.3G220800 Prupe.6G096000 Prupe.1G212500
Prupe.6G061300 Prupe.4G228200 Prupe.2G191800 Prupe.2G234900 Prupe.7G188600 Prupe.3G244300 Prupe.2G075300 Prupe.2G152200 Prupe.8G143700 Prupe.8G219400 Prupe.4G253100 Prupe.1G242400 Prupe.8G058100 Prupe.3G119900 Prupe.2G292900 Prupe.7G028800 Prupe.6G295700 Prupe.3G096000 Prupe.2G209600 Prupe.7G044200 Prupe.4G203900 Prupe.1G547000 Prupe.6G179600 Prupe.1G147800 Prupe.3G229100
Prupe.1G324100 Prupe.3G199300 Prupe.3G171700 Prupe.3G140300 Prupe.4G232000 Prupe.3G075000 Prupe.3G119200 Prupe.3G303400 Prupe.3G206000 Prupe.1G050000 Prupe.2G159400 Prupe.2G075000 Prupe.6G272200 Prupe.1G006700 Prupe.2G233500 Prupe.7G189500 Prupe.1G197900 Prupe.4G014900 Prupe.1G401600 Prupe.5G059100 Prupe.1G372200 Prupe.1G432900 Prupe.4G045100 Prupe.4G235600 Prupe.5G213300
Prupe.6G216400 Prupe.8G140900 Prupe.6G042700 Prupe.7G063000 Prupe.3G157100 Prupe.6G350000 Prupe.1G481600 Prupe.2G205700 Prupe.2G129900 Prupe.4G202400 Prupe.2G106200 Prupe.3G028500 Prupe.1G025200 Prupe.1G084000 Prupe.1G490200 Prupe.2G280000 Prupe.5G202100 Prupe.5G024300 Prupe.7G253300 Prupe.1G219600 Prupe.6G257100 Prupe.2G019900 Prupe.8G023300 Prupe.6G339100 Prupe.6G218300
Prupe.4G138600 Prupe.6G264600 Prupe.6G136900 Prupe.8G072500 Prupe.5G027700 Prupe.7G240900 Prupe.3G056400 Prupe.8G107900 Prupe.8G110700 Prupe.1G270800 Prupe.3G080100 Prupe.4G055700 Prupe.6G032500 Prupe.4G148000 Prupe.8G161200 Prupe.3G132300 Prupe.3G005200 Prupe.4G154100 Prupe.4G049600 Prupe.5G022200 Prupe.4G255300 Prupe.6G010200 Prupe.8G010400 Prupe.5G071700 Prupe.1G450300
Prupe.1G231900 Prupe.3G241200 Prupe.3G186300 Prupe.6G182000 Prupe.5G161600 Prupe.4G017300 Prupe.6G257900 Prupe.4G202800 Prupe.1G400100 Prupe.6G342300 Prupe.7G148900 Prupe.6G200900 Prupe.1G425000 Prupe.4G269300 Prupe.5G208200 Prupe.4G184600 Prupe.5G167200 Prupe.2G314100 Prupe.2G065700 Prupe.2G069300 Prupe.8G042900 Prupe.5G199600 Prupe.2G034900 Prupe.3G123300 Prupe.4G095800
Prupe.6G291700 Prupe.1G353300 Prupe.8G042400 Prupe.6G180100 Prupe.2G294700 Prupe.1G487900 Prupe.1G027800 Prupe.7G095000 Prupe.1G576500 Prupe.2G179700 Prupe.8G242400 Prupe.2G022900 Prupe.8G067800 Prupe.2G107600 Prupe.6G009600 Prupe.2G087200 Prupe.1G267300 Prupe.8G086900 Prupe.8G150900 Prupe.5G130000 Prupe.6G288200 Prupe.6G191800 Prupe.2G267300 Prupe.2G040900 Prupe.2G195600
Prupe.5G012100 Prupe.7G191900 Prupe.3G103500 Prupe.8G108800 Prupe.6G123300 Prupe.6G357500 Prupe.6G115600 Prupe.1G256300 Prupe.7G078300 Prupe.3G113700 Prupe.7G114500 Prupe.8G189500 Prupe.8G060700 Prupe.5G195400 Prupe.1G450200 Prupe.8G195100 Prupe.3G037800 Prupe.2G210700 Prupe.1G281200 Prupe.2G126600 Prupe.1G542300 Prupe.6G233600 Prupe.8G151400 Prupe.5G182800 Prupe.8G058700
Prupe.8G113600 Prupe.1G446700 Prupe.8G093800 Prupe.5G115700 Prupe.3G238900 Prupe.2G016700 Prupe.8G217200 Prupe.6G334900 Prupe.1G096700 Prupe.1G439000 Prupe.8G117800 Prupe.1G042100 Prupe.5G128100 Prupe.3G167500 Prupe.6G319000 Prupe.3G200000 Prupe.6G220400 Prupe.1G419800 Prupe.1G498500 Prupe.1G031600 Prupe.8G105600 Prupe.1G065600 Prupe.2G058600 Prupe.1G379700 Prupe.1G493500
Prupe.5G093500 Prupe.7G051900 Prupe.3G137800 Prupe.5G000800 Prupe.6G093700 Prupe.7G124700 Prupe.4G104400 Prupe.1G150600 Prupe.1G176700 Prupe.2G215300 Prupe.6G145600 Prupe.7G191600 Prupe.2G227800 Prupe.2G029600 Prupe.1G412400 Prupe.5G210900 Prupe.3G143800 Prupe.2G109400 Prupe.8G059800 Prupe.7G054100 Prupe.1G147000 Prupe.2G045300 Prupe.1G144800 Prupe.1G582200 Prupe.1G391600
Prupe.6G190700 Prupe.2G311500 Prupe.2G308700 Prupe.6G071000 Prupe.4G251800 Prupe.2G297900 Prupe.8G050600 Prupe.1G235200 Prupe.4G083600 Prupe.8G109100 Prupe.1G010300 Prupe.8G219500 Prupe.3G181800 Prupe.3G297400 Prupe.1G206900 Prupe.3G288100 Prupe.3G145900 Prupe.3G049700 Prupe.3G187600 Prupe.4G029800 Prupe.5G013900 Prupe.1G512500 Prupe.1G377900 Prupe.1G255100 Prupe.6G078600
Prupe.5G014800 Prupe.3G103600 Prupe.1G494400 Prupe.2G125500 Prupe.6G338400 Prupe.7G031800 Prupe.5G002300 Prupe.1G493400 Prupe.3G022500 Prupe.1G446300 Prupe.8G001100 Prupe.3G210500 Prupe.1G293600 Prupe.4G094700 Prupe.6G015000 Prupe.1G117900 Prupe.6G034500 Prupe.7G049800 Prupe.1G360200 Prupe.2G145400 Prupe.5G181600 Prupe.2G170900 Prupe.7G170300 Prupe.1G183000 Prupe.7G271600

Regulon: Prupe.2G151200 targets
